Pathway: Two-component system - Tenacibaculum ovolyticum
KEGG pathway tov02020
Organism: Tenacibaculum ovolyticum (Prokaryotes > Bacteria > Bacteroidota > Tenacibaculum)
Genes are placed on KEGG's reference pathway by orthology. The organism may not use every step.
Class: Environmental Information Processing > Signal transduction

[Interactions and regulation (reference wiring, genes placed by orthology)]
  Orthophosphate is linked to PG911_05140 [phoR]/PG911_00350 [phoR] (relation type not given).
  PG911_05140 [phoR]/PG911_00350 [phoR] activates PG911_00345 [phoB1]/PG911_02690 [phoB1] by phosphorylation.

[Genes]
  PG911_05140: HAMP domain-containing sensor histidine kinase [K07636; EC 2.7.13.3]
  PG911_00350: ATP-binding protein [K07636; EC 2.7.13.3]
  PG911_00345: response regulator transcription factor [K07658]
  PG911_02690: response regulator [K07658]
  PG911_00715: COX15/CtaA family protein [K02259; EC 1.17.99.9]
  dnaA (PG911_10930): chromosomal replication initiator protein DnaA [K02313]
  PG911_14440: M15 family metallopeptidase [K08641; EC 3.4.13.22]
  PG911_12040: VanW family protein [K18346]
  PG911_06770: response regulator transcription factor [K07684]
  PG911_05285: P-II family nitrogen regulator [K04751]
  PG911_03855: glutamine synthetase beta-grasp domain-containing protein [K01915; EC 6.3.1.2]
  PG911_03860: glutamine synthetase III [K01915; EC 6.3.1.2]
  PG911_02925: sigma-54 dependent transcriptional regulator [K07713]
  PG911_14345: acetyl-CoA C-acyltransferase [K00626; EC 2.3.1.9]
  rpoN (PG911_02270): RNA polymerase factor sigma-54 [K03092]
  PG911_17370: glutaminase [K01425; EC 3.5.1.2]
  ccoN (PG911_14705): cytochrome-c oxidase, cbb3-type subunit I [K15862; EC 7.1.1.9]
  PG911_14700: CcoQ/FixQ family Cbb3-type cytochrome c oxidase assembly chaperone [K00407]
  PG911_14695: c-type cytochrome [K00406]
  PG911_15415: cytochrome ubiquinol oxidase subunit I [K00425; EC 7.1.1.7]
  cydB (PG911_15420): cytochrome d ubiquinol oxidase subunit II [K00426; EC 7.1.1.7]
  PG911_06620: TolC family protein [K12340]
  PG911_10925: low molecular weight phosphotyrosine protein phosphatase [K25307; EC 3.1.3.48]
  wecB (PG911_13385): UDP-N-acetylglucosamine 2-epimerase (non-hydrolyzing) [K01791; EC 5.1.3.14]
